Organism: Trichoderma virens Gv29-8. Proteins placed by automatic annotation (unreviewed entries).

Member: 2-methoxy-6-polyprenyl-1,4-benzoquinol methylase (EC 2.1.1.201). Genes: COQ5 (TRIVIDRAFT_52332, G9MVJ4)
  a 2-methoxy-6-(all-trans-polyprenyl)benzene-1,4-diol + S-adenosyl-L-methionine = a 5-methoxy-2-methyl-3-(all-trans-polyprenyl)benzene-1,4-diol + S-adenosyl-L-homocysteine + H(+) [RHEA:28286]
Member: 3-demethylubiquinol 3-O-methyltransferase (EC 2.1.1.64); polyprenyldihydroxybenzoate methyltransferase (EC 2.1.1.114). Genes: COQ3 (TRIVIDRAFT_147251, G9MPD9)
  a 3-demethylubiquinol + S-adenosyl-L-methionine = a ubiquinol + S-adenosyl-L-homocysteine + H(+) [RHEA:44380]
  a 3-demethylubiquinone + S-adenosyl-L-methionine = a ubiquinone + S-adenosyl-L-homocysteine [RHEA:81215]
  a 3,4-dihydroxy-5-(all-trans-polyprenyl)benzoate + S-adenosyl-L-methionine = a 4-hydroxy-3-methoxy-5-(all-trans-polyprenyl)benzoate + S-adenosyl-L-homocysteine + H(+) [RHEA:44452]
Member: 3-demethoxyubiquinol 3-hydroxylase (EC 1.14.99.60). Genes: COQ7 (TRIVIDRAFT_63649, G9MHZ6)
  a 5-methoxy-2-methyl-3-(all-trans-polyprenyl)benzene-1,4-diol + AH2 + O2 = a 3-demethylubiquinol + A + H2O [RHEA:50908]
Member: 4-hydroxy-3-methoxy-5-polyprenylbenzoate decarboxylase (EC 4.1.1.130). Genes: COQ4 (TRIVIDRAFT_179890, G9MR33)
  a 4-hydroxy-3-methoxy-5-(all-trans-polyprenyl)benzoate + H(+) = a 2-methoxy-6-(all-trans-polyprenyl)phenol + CO2 [RHEA:81179]
Member: 2-methoxy-6-polyprenylphenol 4-hydroxylase (EC 1.14.15.46); 4-hydroxy-3-polyprenylbenzoate 5-hydroxylase (EC 1.14.15.45). Genes: COQ6 (TRIVIDRAFT_56198, G9NDK3)
  a 2-methoxy-6-(all-trans-polyprenyl)phenol + 2 reduced [2Fe-2S]-[ferredoxin] + O2 + 2 H(+) = a 2-methoxy-6-(all-trans-polyprenyl)benzene-1,4-diol + 2 oxidized [2Fe-2S]-[ferredoxin] + H2O [RHEA:81183]
  a 4-hydroxy-3-(all-trans-polyprenyl)benzoate + 2 reduced [2Fe-2S]-[ferredoxin] + O2 + 2 H(+) = a 3,4-dihydroxy-5-(all-trans-polyprenyl)benzoate + 2 oxidized [2Fe-2S]-[ferredoxin] + H2O [RHEA:81195]
Other members. Genes: TRIVIDRAFT_178676 (G9MQH6)

Pathway: ubiquinone biosynthesis (cofactor biosynthesis) in Trichoderma virens Gv29-8.
